Organism: Secundilactobacillus silagincola. Proteins placed by automatic annotation (unreviewed entries).

Sub-pathway: IMP from 5-formamido-1-(5-phospho-D-ribosyl)imidazole-4-carboxamide
Step 1 of 1: IMP cyclohydrolase (EC 3.5.4.10); phosphoribosylaminoimidazolecarboxamide formyltransferase (EC 2.1.2.3). Genes: purH (IWT5_02215, A0A1Z5J4M6)
  IMP + H2O = 5-formamido-1-(5-phospho-D-ribosyl)imidazole-4-carboxamide [RHEA:18445]
  (6R)-10-formyltetrahydrofolate + 5-amino-1-(5-phospho-beta-D-ribosyl)imidazole-4-carboxamide = 5-formamido-1-(5-phospho-D-ribosyl)imidazole-4-carboxamide + (6S)-5,6,7,8-tetrahydrofolate [RHEA:22192]

Sub-pathway: N(1)-(5-phospho-D-ribosyl)glycinamide from 5-phospho-alpha-D-ribose 1-diphosphate
Step 1 of 2: amidophosphoribosyltransferase (EC 2.4.2.14). Genes: purF (IWT5_02212, A0A1Z5J4M0)
  5-phospho-beta-D-ribosylamine + L-glutamate + diphosphate = 5-phospho-alpha-D-ribose 1-diphosphate + L-glutamine + H2O [RHEA:14905]
Step 2 of 2: phosphoribosylamine--glycine ligase (EC 6.3.4.13). Genes: purD (IWT5_02216, A0A1Z5J4N4)
  5-phospho-beta-D-ribosylamine + glycine + ATP = N(1)-(5-phospho-beta-D-ribosyl)glycinamide + ADP + phosphate + H(+) [RHEA:17453]

Sub-pathway: N(2)-formyl-N(1)-(5-phospho-D-ribosyl)glycinamide from N(1)-(5-phospho-D-ribosyl)glycinamide (10-formyl THF route)
Step 1 of 1: phosphoribosylglycinamide formyltransferase 1 (EC 2.1.2.2). Genes: purN (IWT5_02214, A0A1Z5J5A0)
  N(1)-(5-phospho-beta-D-ribosyl)glycinamide + (6R)-10-formyltetrahydrofolate = N(2)-formyl-N(1)-(5-phospho-beta-D-ribosyl)glycinamide + (6S)-5,6,7,8-tetrahydrofolate + H(+) [RHEA:15053]

Sub-pathway: 5-amino-1-(5-phospho-D-ribosyl)imidazole from N(2)-formyl-N(1)-(5-phospho-D-ribosyl)glycinamide
Step 1 of 2: phosphoribosylformylglycinamidine synthase (EC 6.3.5.3). Genes: purS (IWT5_02209, A0A1Z5J4S9), purL2 (IWT5_02211, A0A1Z5J565)
  N(2)-formyl-N(1)-(5-phospho-beta-D-ribosyl)glycinamide + L-glutamine + ATP + H2O = 2-formamido-N(1)-(5-O-phospho-beta-D-ribosyl)acetamidine + L-glutamate + ADP + phosphate + H(+) [RHEA:17129]
Step 1 of 2: phosphoribosylformylglycinamidine synthase (EC 6.3.5.3); glutaminase (EC 3.5.1.2). Genes: purL1 (IWT5_02210, A0A1Z5J5E3)
  N(2)-formyl-N(1)-(5-phospho-beta-D-ribosyl)glycinamide + L-glutamine + ATP + H2O = 2-formamido-N(1)-(5-O-phospho-beta-D-ribosyl)acetamidine + L-glutamate + ADP + phosphate + H(+) [RHEA:17129]
  L-glutamine + H2O = L-glutamate + NH4(+) [RHEA:15889]
Step 2 of 2: phosphoribosylformylglycinamidine cyclo-ligase (EC 6.3.3.1). Genes: purM (IWT5_02213, A0A1Z5J5H4)
  2-formamido-N(1)-(5-O-phospho-beta-D-ribosyl)acetamidine + ATP = 5-amino-1-(5-phospho-beta-D-ribosyl)imidazole + ADP + phosphate + H(+) [RHEA:23032]

Sub-pathway: 5-amino-1-(5-phospho-D-ribosyl)imidazole-4-carboxylate from 5-amino-1-(5-phospho-D-ribosyl)imidazole (N5-CAIR route)
Step 1 of 2: 5-(carboxyamino)imidazole ribonucleotide synthase (EC 6.3.4.18). Genes: purK_2 (IWT5_02207, A0A1Z5J4S0)
  5-amino-1-(5-phospho-beta-D-ribosyl)imidazole + hydrogencarbonate + ATP = 5-carboxyamino-1-(5-phospho-D-ribosyl)imidazole + ADP + phosphate + 2 H(+) [RHEA:19317]
Step 2 of 2: 5-(carboxyamino)imidazole ribonucleotide mutase (EC 5.4.99.18). Genes: purE (IWT5_02206, A0A1Z5J4M4)
  5-carboxyamino-1-(5-phospho-D-ribosyl)imidazole + H(+) = 5-amino-1-(5-phospho-D-ribosyl)imidazole-4-carboxylate [RHEA:13193]

Sub-pathway: 5-amino-1-(5-phospho-D-ribosyl)imidazole-4-carboxamide from 5-amino-1-(5-phospho-D-ribosyl)imidazole-4-carboxylate
Step 1 of 2: phosphoribosylaminoimidazolesuccinocarboxamide synthase (EC 6.3.2.6). Genes: purC (IWT5_02208, A0A1Z5J571)
  5-amino-1-(5-phospho-D-ribosyl)imidazole-4-carboxylate + L-aspartate + ATP = (2S)-2-[5-amino-1-(5-phospho-beta-D-ribosyl)imidazole-4-carboxamido]succinate + ADP + phosphate + 2 H(+) [RHEA:22628]

Pathway: IMP biosynthesis via de novo pathway (purine metabolism) in Secundilactobacillus silagincola.
